Pathway: Fructose and mannose metabolism - Lotus japonicus
KEGG pathway lja00051
Organism: Lotus japonicus (Eukaryotes > Plants > Eudicots > Pea family)
Genes are placed on KEGG's reference pathway by orthology. The organism may not use every step.
Class: Metabolism > Carbohydrate metabolism

[GDP-Man biosynthesis, Man => GDP-Man (module M01015, complete in this genome)]
(1) D-Mannose => D-Mannose 6-phosphate. ATP + D-Mannose <=> ADP + D-Mannose 6-phosphate (R01326, EC 2.7.1.1). Catalysed by hexokinase: Lj0g3v0022069.1, Lj0g3v0022669.1, Lj0g3v0323989.1, Lj2g3v2537560.1, Lj2g3v2089780.3, Lj3g3v2318220.1, Lj2g3v0852070.1, Lj2g3v0852070.2, Lj1g3v1302660.1, Lj4g3v3043790.1, Lj4g3v3043790.2, Lj5g3v0186690.1.
(2) D-Mannose 6-phosphate <=> D-Mannose 1-phosphate (R01818, EC 5.4.2.8). Catalysed by phosphomannomutase: Lj1g3v2627530.1, Lj0g3v0159069.1.
(3) D-Mannose 1-phosphate => GDP-mannose. GTP + D-Mannose 1-phosphate <=> Diphosphate + GDP-mannose (R00885, EC 2.7.7.13). Catalysed by mannose-1-phosphate guanylyltransferase: Lj2g3v2645150.1, Lj1g3v0415810.1, Lj1g3v0415810.2, Lj2g3v1022230.1.

[Further reactions]
- D-Fructose 6-phosphate <=> D-Mannose 6-phosphate. D-Mannose 6-phosphate <=> D-Fructose 6-phosphate (R00772, EC 5.3.1.8). Catalysed by mannose-6-phosphate isomerase: Lj0g3v0344639.1.
- GDP-4-dehydro-6-deoxy-D-mannose => GDP-L-fucose. GDP-L-fucose + NADP+ <=> GDP-4-dehydro-6-deoxy-D-mannose + NADPH + H+ (R05692, EC 1.1.1.271). Catalysed by GDP-L-fucose synthase: Lj4g3v2151390.1, Lj4g3v2151390.2, Lj6g3v0367980.1.
- D-Fructose => D-Fructose 6-phosphate. ATP + D-Fructose <=> ADP + D-Fructose 6-phosphate (R00760, EC 2.7.1.1, 2.7.1.4). Catalysed by hexokinase: Lj0g3v0022069.1, Lj0g3v0022669.1, Lj0g3v0323989.1, Lj2g3v2537560.1, Lj2g3v2089780.3, Lj3g3v2318220.1, Lj2g3v0852070.1, Lj2g3v0852070.2, Lj1g3v1302660.1, Lj4g3v3043790.1, Lj4g3v3043790.2, Lj5g3v0186690.1; fructokinase: Lj5g3v2029610.1, Lj3g3v0381590.1, Lj2g3v0462540.1, Lj3g3v3314910.1, Lj3g3v3314910.2.
- D-Fructose 6-phosphate => D-Fructose 1,6-bisphosphate. ATP + D-Fructose 6-phosphate <=> ADP + D-Fructose 1,6-bisphosphate (R00756, EC 2.7.1.11). Catalysed by 6-phosphofructokinase 1: Lj2g3v1453880.1, Lj0g3v0258989.1, Lj3g3v0290220.2, Lj4g3v0095120.1, Lj1g3v2095500.1, Lj2g3v0894380.2, Lj2g3v0894380.3, Lj4g3v3031650.1, Lj5g3v1697360.1, Lj5g3v1697360.2.
- D-Fructose 1,6-bisphosphate => D-Fructose 6-phosphate. D-Fructose 1,6-bisphosphate + H2O <=> D-Fructose 6-phosphate + Orthophosphate (R00762, EC 3.1.3.11). Catalysed by fructose-1,6-bisphosphatase I: Lj1g3v3438870.1, Lj5g3v1950920.1, Lj6g3v2222140.1, Lj6g3v2222140.2, Lj0g3v0359349.1, Lj4g3v0385910.1.
- D-Fructose 6-phosphate <=> D-Fructose 1,6-bisphosphate. Diphosphate + D-Fructose 6-phosphate <=> Orthophosphate + D-Fructose 1,6-bisphosphate (R00764, EC 2.7.1.90). Catalysed by diphosphate-dependent phosphofructokinase: Lj2g3v0077670.1, Lj0g3v0268699.1, Lj4g3v0133530.1, Lj6g3v1791950.1.
- D-Fructose 1,6-bisphosphate <=> D-Glyceraldehyde 3-phosphate. D-Fructose 1,6-bisphosphate <=> Glycerone phosphate + D-Glyceraldehyde 3-phosphate (R01068, EC 4.1.2.13). Catalysed by fructose-bisphosphate aldolase, class I: Lj5g3v0711180.1, Lj2g3v2197650.1, Lj2g3v2197650.2, Lj3g3v3386710.1, Lj5g3v2169570.1, Lj4g3v1683080.1.
- D-Glyceraldehyde 3-phosphate <=> Glycerone phosphate (R01015, EC 5.3.1.1). Catalysed by triosephosphate isomerase (TIM): Lj0g3v0023849.1, Lj1g3v4668040.1, Lj0g3v0350789.1.
- beta-D-Fructose 2,6-bisphosphate => D-Fructose 6-phosphate. beta-D-Fructose 2,6-bisphosphate + H2O <=> D-Fructose 6-phosphate + Orthophosphate (R00763, EC 3.1.3.46). Catalysed by 6-phosphofructo-2-kinase / fructose-2,6-biphosphatase 3: Lj2g3v2304810.1, Lj2g3v2304810.2, Lj2g3v2304810.3, Lj0g3v0138739.1.
- D-Fructose 1-phosphate <=> Glycerone phosphate + D-Glyceraldehyde (R02568, EC 4.1.2.13). Catalysed by fructose-bisphosphate aldolase, class I: Lj5g3v0711180.1, Lj2g3v2197650.1, Lj2g3v2197650.2, Lj3g3v3386710.1, Lj5g3v2169570.1, Lj4g3v1683080.1.
- beta-D-Fructose 2,6-bisphosphate => beta-D-Fructose 6-phosphate. beta-D-Fructose 2,6-bisphosphate + H2O <=> beta-D-Fructose 6-phosphate + Orthophosphate (R02731, EC 3.1.3.46). Catalysed by 6-phosphofructo-2-kinase / fructose-2,6-biphosphatase 3: Lj2g3v2304810.1, Lj2g3v2304810.2, Lj2g3v2304810.3, Lj0g3v0138739.1.
- 1,4-beta-D-Mannan => D-Mannose. 1,4-beta-D-Mannan + (n-1) H2O <=> n D-Mannose (R01332, EC 3.2.1.78). Catalysed by mannan endo-1,4-beta-mannosidase: Lj2g3v1730220.1, Lj1g3v2126120.1, Lj1g3v4793990.1, Lj0g3v0076019.1, Lj3g3v0460920.1, Lj0g3v0165529.1, Lj0g3v0164189.1, Lj0g3v0157719.1, Lj1g3v2534830.1, Lj3g3v2809350.1, Lj3g3v2809350.2.
- ADP-mannose => D-Mannose 1-phosphate. ADP-mannose + H2O <=> AMP + D-Mannose 1-phosphate (R02677, EC 3.6.1.21). Catalysed by ADP-sugar diphosphatase: Lj0g3v0331419.2, Lj0g3v0331419.1.

[Modules complete in this genome]
- Ascorbate biosynthesis, plants, fructose-6P => ascorbate (M00114)
- GDP-L-Fuc biosynthesis, GDP-Man => GDP-L-Fuc (M01016)
- GDP-Man biosynthesis, Man => GDP-Man (M01015)
- GDP-Man biosynthesis, Fru-6P => GDP-Man (M01000)
